MapMan bin: RNA biosynthesis > RNA polymerase II-dependent transcription > transcription co-activation > TAF module shared with SAGA/TFIId complexes
Species: Schrenkiella parvula
Database: MapMan bin assignment (PLAZA 5.0)
Identifier: 15.3.4.1
Parent bin: RNA biosynthesis > RNA polymerase II-dependent transcription > transcription co-activation
Child terms with annotated genes: RNA biosynthesis > RNA polymerase II-dependent transcription > transcription co-activation > TAF module shared with SAGA/TFIId complexes > component TAF5 (1); RNA biosynthesis > RNA polymerase II-dependent transcription > transcription co-activation > TAF module shared with SAGA/TFIId complexes > component TAF6 (2); RNA biosynthesis > RNA polymerase II-dependent transcription > transcription co-activation > TAF module shared with SAGA/TFIId complexes > component TAF9 (1); RNA biosynthesis > RNA polymerase II-dependent transcription > transcription co-activation > TAF module shared with SAGA/TFIId complexes > component TAF10 (1); RNA biosynthesis > RNA polymerase II-dependent transcription > transcription co-activation > TAF module shared with SAGA/TFIId complexes > component TAF12 (2)

RNA biosynthesis > RNA polymerase II-dependent transcription > transcription co-activation > TAF module shared with SAGA/TFIId complexes > component TAF5 (1):
- Sp2g22380

RNA biosynthesis > RNA polymerase II-dependent transcription > transcription co-activation > TAF module shared with SAGA/TFIId complexes > component TAF6 (2):
- Sp1g03800
- Sp1g41900

RNA biosynthesis > RNA polymerase II-dependent transcription > transcription co-activation > TAF module shared with SAGA/TFIId complexes > component TAF9 (1):
- Sp1g40590

RNA biosynthesis > RNA polymerase II-dependent transcription > transcription co-activation > TAF module shared with SAGA/TFIId complexes > component TAF10 (1):
Sp7g29520

RNA biosynthesis > RNA polymerase II-dependent transcription > transcription co-activation > TAF module shared with SAGA/TFIId complexes > component TAF12 (2):
- Sp3g08380
- Sp1g15580
